Organism: Caballeronia calidae. Proteins placed by automatic annotation (unreviewed entries).

Sub-pathway: alpha-ribazole from 5,6-dimethylbenzimidazole
Step 1 of 2: nicotinate-nucleotide--dimethylbenzimidazole phosphoribosyltransferase (EC 2.4.2.21). Genes: cobT (AWB78_06107, A0A158E5R2)
  5,6-dimethylbenzimidazole + nicotinate beta-D-ribonucleotide = alpha-ribazole 5'-phosphate + nicotinate + H(+) [RHEA:11196]

Pathway: alpha-ribazole biosynthesis (nucleoside biosynthesis) in Caballeronia calidae.
